# Porphyrin metabolism - Pseudemcibacter aquimaris
KEGG pathway paqi00860
Organism: Pseudemcibacter aquimaris (Prokaryotes > Bacteria > Alphaproteobacteria > Pseudemcibacter)
Genes are placed on KEGG's reference pathway by orthology. The organism may not use every step.
Class: Metabolism > Metabolism of cofactors and vitamins

Porphyrins are a group of chemical compounds with the backbone ring structure consisting of four linked pyrrole units. Metal complexes of porphyrins, as well as those of corrinoids with the one-carbon shorter ring structure, play important biological roles. They include iron-containing heme, magnesium-containing chlorophyll, nickel-containing coenzyme F430 and cobalt-containing cobamide (such as vitamin B12 coenzyme) as shown in this map.

## Heme biosynthesis, plants and bacteria, glutamate => heme (module M00121, partly present)
1. L-Glutamate => L-Glutamyl-tRNA(Glu). tRNA(Glu) + L-Glutamate + ATP <=> L-Glutamyl-tRNA(Glu) + Diphosphate + AMP (R05578, EC 6.1.1.17). Catalysed by glutamyl-tRNA synthetase: gltX (KW060_05515), gltX (KW060_07220).
2. L-Glutamyl-tRNA(Glu) => (S)-4-Amino-5-oxopentanoate. Reaction R04109. No gene is listed for this step.
3. (S)-4-Amino-5-oxopentanoate => 5-Aminolevulinate. 5-Aminolevulinate <=> (S)-4-Amino-5-oxopentanoate (R02272, EC 5.4.3.8). Catalysed by glutamate-1-semialdehyde 2,1-aminomutase: KW060_12565.
4. 5-Aminolevulinate => Porphobilinogen. 2 5-Aminolevulinate <=> Porphobilinogen + 2 H2O (R00036, EC 4.2.1.24). Catalysed by porphobilinogen synthase: hemB (KW060_03945).
5. Porphobilinogen => Hydroxymethylbilane. 4 Porphobilinogen + H2O <=> Hydroxymethylbilane + 4 Ammonia (R00084, EC 2.5.1.61). Catalysed by hydroxymethylbilane synthase: hemC (KW060_15690).
6. Hydroxymethylbilane => Uroporphyrinogen III. Hydroxymethylbilane <=> Uroporphyrinogen III + H2O (R03165, EC 4.2.1.75). Catalysed by uroporphyrinogen-III synthase: KW060_15685.
7. Uroporphyrinogen III => Coproporphyrinogen III. Uroporphyrinogen III <=> Coproporphyrinogen III + 4 CO2 (R03197, EC 4.1.1.37). Catalysed by uroporphyrinogen decarboxylase: hemE (KW060_15480).
8. Coproporphyrinogen III => Protoporphyrinogen IX. Coproporphyrinogen III + Oxygen <=> Protoporphyrinogen IX + 2 CO2 + 2 H2O (R03220, EC 1.3.3.3). Catalysed by coproporphyrinogen III oxidase: hemF (KW060_06800). Alternatively: Coproporphyrinogen III + 2 S-Adenosyl-L-methionine <=> Protoporphyrinogen IX + 2 CO2 + 2 L-Methionine + 2 5'-Deoxyadenosine (R06895, EC 1.3.98.3). Catalysed by oxygen-independent coproporphyrinogen III oxidase: hemN (KW060_00505).
9. Protoporphyrinogen IX => Protoporphyrin. Protoporphyrinogen IX + 3 Acceptor <=> Protoporphyrin + 3 Reduced acceptor (R12605, EC 1.3.99.-). Catalysed by protoporphyrinogen IX oxidase: hemJ (KW060_15490).
10. Protoporphyrin => Heme. Protoporphyrin + Fe2+ <=> Heme + 2 H+ (R00310, EC 4.98.1.1). Catalysed by protoporphyrin/coproporphyrin ferrochelatase: hemH (KW060_15485).

## Siroheme biosynthesis, glutamyl-tRNA => siroheme (module M00846, partly present)
1. L-Glutamyl-tRNA(Glu) => (S)-4-Amino-5-oxopentanoate. Reaction R04109. No gene is listed for this step.
2. (S)-4-Amino-5-oxopentanoate => 5-Aminolevulinate. Reaction R02272 (KW060_12565), as in step 3 of module M00121.
3. 5-Aminolevulinate => Porphobilinogen. Reaction R00036 (hemB), as in step 4 of module M00121.
4. Porphobilinogen => Hydroxymethylbilane. Reaction R00084 (hemC), as in step 5 of module M00121.
5. Hydroxymethylbilane => Uroporphyrinogen III. Reaction R03165 (KW060_15685), as in step 6 of module M00121.
6. Uroporphyrinogen III => Precorrin 2. 2 S-Adenosyl-L-methionine + Uroporphyrinogen III <=> 2 S-Adenosyl-L-homocysteine + Precorrin 2 (R03194, EC 2.1.1.107). Catalysed by uroporphyrin-III C-methyltransferase / precorrin-2 dehydrogenase / sirohydrochlorin ferrochelatase: cysG (KW060_12285).
7. Precorrin 2 => Sirohydrochlorin. Precorrin 2 + NAD+ <=> Sirohydrochlorin + NADH + H+ (R03947, EC 1.3.1.76). Catalysed by uroporphyrin-III C-methyltransferase / precorrin-2 dehydrogenase / sirohydrochlorin ferrochelatase: cysG.
8. Sirohydrochlorin => Siroheme. Siroheme + 2 H+ <=> Fe2+ + Sirohydrochlorin (R02864, EC 4.99.1.4). Catalysed by uroporphyrin-III C-methyltransferase / precorrin-2 dehydrogenase / sirohydrochlorin ferrochelatase: cysG.

## Further reactions
* Hydrogenobyrinate a,c diamide => Cob(II)yrinate a,c diamide. Hydrogenobyrinate a,c diamide + Cobalt ion + ATP + H2O <=> Cob(II)yrinate a,c diamide + Orthophosphate + ADP + H+ (R05227, EC 6.6.1.2). Catalysed by cobaltochelatase CobS: cobS (KW060_10515); cobaltochelatase CobT: cobT (KW060_10520).
* Cob(II)yrinate a,c diamide => Adenosyl cobyrinate a,c diamide. 2 ATP + 2 Cob(II)yrinate a,c diamide + [Reduced NADPH---hemoprotein reductase] <=> 2 Triphosphate + 2 Adenosyl cobyrinate a,c diamide + [Oxidized NADPH---hemoprotein reductase] (R12184, EC 2.5.1.17). Catalysed by cob(I)alamin adenosyltransferase: KW060_00905.
* Coproporphyrin III => Fe-coproporphyrin III. Fe-coproporphyrin III + 2 H+ <=> Coproporphyrin III + Fe2+ (R11329, EC 4.99.1.9). Catalysed by protoporphyrin/coproporphyrin ferrochelatase: hemH.
* Glycine => 5-Aminolevulinate. Succinyl-CoA + Glycine <=> 5-Aminolevulinate + CoA + CO2 (R00830, EC 2.3.1.37). Catalysed by 5-aminolevulinate synthase: hemA (KW060_03955).
* Cob(I)yrinate a,c diamide => Adenosyl cobyrinate a,c diamide. Cob(I)yrinate a,c diamide + ATP <=> Adenosyl cobyrinate a,c diamide + Triphosphate (R05220, EC 2.5.1.17). Catalysed by cob(I)alamin adenosyltransferase: KW060_00905.
* Uroporphyrinogen I => Coproporphyrinogen I. Uroporphyrinogen I <=> Coproporphyrinogen I + 4 CO2 (R04972, EC 4.1.1.37). Catalysed by uroporphyrinogen decarboxylase: hemE.
* Fe2+ => Fe3+. Oxygen + 4 Fe2+ + 4 H+ <=> 4 Fe3+ + 2 H2O (R00078, EC 1.16.3.1). Catalysed by bacterioferritin: bfr (KW060_02950), bfr (KW060_05780).
* Heme => Heme O. Heme + H2O + trans,trans-Farnesyl diphosphate <=> Heme O + Diphosphate (R07411, EC 2.5.1.141). Catalysed by heme o synthase: KW060_02340.
* Heme O => Heme A. Heme O + H2O + 2 Acceptor <=> Heme A + 2 Reduced acceptor (R07412, EC 1.17.99.9). Catalysed by heme a synthase: KW060_06275.
* Cob(I)alamin => Cobamide coenzyme. ATP + Cob(I)alamin <=> Triphosphate + Cobamide coenzyme (R01492, EC 2.5.1.17). Catalysed by cob(I)alamin adenosyltransferase: KW060_00905.
* Cobinamide => Adenosyl cobinamide. ATP + Cobinamide <=> Triphosphate + Adenosyl cobinamide (R07268, EC 2.5.1.17). Catalysed by cob(I)alamin adenosyltransferase: KW060_00905.
